eumelanin biosynthesis

Organism: Daucus carota subsp. Sativus
Source: CarrotCyc enzyme list, placed on PMN pathways by enzyme name (computationally predicted pathway/genome database)

Identifier: PWY-6498
Synonyms: melanochrome biosynthesis; melanogenesis
Pathway class: Other Biosynthesis
Evidence in the reference record: computational

Summary (from the reference record of this pathway):
Summary from MetaCyc:

Eumelanin is a common type of melanin pigment, which is found in hair and skin. There are two types of eumelanin, black and brown, which differ by their pattern of polymer bonds. A small amount of black eumelanin in the absence of other pigments causes grey hair, while a small amount of brown eumelanin in the absence of other pigments causes yellow (blond) color hair.

Spectroscopic studies of the biosynthesis of eumelanin showed that it takes place in three chromophoric phases. The first phase corresponds to the formation of the red pigment L-dopachrome (λmax 475 nm) (see L-dopa and L-dopachrome biosynthesis). The second phase corresponds to a purple intermediate, which was designated melanochrome, with a broad absorption maximum at 540 nm, and the third phase is characterized by a general absorption due to eumelanin.

The oxidation of L-dopachrome to melanochrome occurs spontaneously in vitro but has been shown to be under enzymatic control in vivo. L-dopachrome is converted into two compounds - a spontaneous decarboxylation to 5,6-dihydroxyindole, and an enzymatic tautomerization to 5,6-dihydroxyindole-2-carboxylate [PMID 4031539]. Both of these products are then oxidized to quinones, which are polymerized to form melanochrome and eventually eumelanin.

In vertebrates, the pathway involves the activities of three related proteins, all members of the tyrosinase gene family: tyrosinase (HS01248), tyrosinase-related protein 1 (G-11989) and tyrosinase-related protein 2 (G-11991).

The enzymatic activities of tyrosinase and tyrosinase-related protein 2 (L-dopachrome tautomerase) are well established. Tyrosinase is the initial, rate-limiting enzyme of melanogenesis, catalyzing the first two steps from L-tyrosine via L-dopa to dopaquinone, which goes through a series of spontaneous reactions yielding L-dopachrome (see L-dopa and L-dopachrome biosynthesis). Subsequently, the G-11991-encoded L-dopachrome tautomerase converts L-dopachrome into 5,6-dihydroxyindole-2-carboxylate (DHICA).

The role of the third family member, G-11989, is less clear. Despite its structural similarity to Tyr and Dct, the enzymatic function of Tyrp1 is controversial and might be species-specific [PMID 11775055]. A MONOMER-15620 (DHICA oxidase) activity has been demonstrated for the murine G-11989 protein [PMID 8027058, 7813420, 7855068], but in humans HS01248 and not TYRP1 performs this function [PMID 9758418, 11171088]. As Tyr and Tyrp1 are part of the ‘melanogenic complex’ and are known to form heterodimers, it is possible that the main function of human Tyrp1 is to stabilize tyrosinase [PMID 7787879, 9822646, 18042623].

The two products of L-dopachrome oxidation, indole-5,6-quinone and indole-5,6-quinone-2-carboxylate, polymerize to form a mixture of different dimers and trimers, known under the name melanochrome. The polymerization can be induced by the presence of certain metal ions such as Ni2+ or Zn2+, but could also be catalyzed enzymatically by tyrosinase or by peroxidases. Different routes were shown to result in the formation of different compounds. For example, studies using 5,6-dihydroxyindole as substrate found that the predominant product was the 2-2'-linked dimer 2-(5,6-dihydroxy-1H-indol-2-yl)-1H-indole-5,6-diol when metal ions were added, but the 2-4'-linked dimer 2-(5,6-dihydroxy-1H-indol-4-yl)-1H-indole-5,6-diol when tyrosinase was added. When peroxidase was added to the reaction, the 2-4'-linked dimer was still formed, but a third product, the 2-7'-linked dimer 2-(5,6-dihydroxy-1H-indol-7-yl)-1H-indole-5,6-diol was also present. Similarly, when indole-5,6-quinone-2-carboxylate was used as substrate, the predominant product was the 4-4'-linked dimer 4-(2-carboxylato-5,6-dihydroxy-1H-indol-4-yl)-5,6-dihydroxy-1H-indole-2-carboxylate when metal ions were added, but the 4-7'-linked dimer 7-(2-carboxylato-5,6-dihydroxy-1H-indol-4-yl)-5,6-dihydroxy-1H-indole-2-carboxylate when tyrosinase was added.

Defects in TYR result in various forms of albinism. Mutations in TYRP1 in mice result in brown fur, but mutations in the human gene result in a form of oculocutaneous albinism (OCA3).

Steps:
1. L-dopachrome => 5,6-dihydroxyindole-2-carboxylate (EC 5.3.3.12; DOPACHROME-DELTA-ISOMERASE-RXN)
   enzyme: L-dopachrome tautomerase, encoded by DCAR_015358, DCAR_014669, DCAR_023995
2. 5,6-dihydroxyindole-2-carboxylate + dioxygen + a reduced two electron carrier => indole-5,6-quinone-2-carboxylate + 2 H2O + an oxidized electron carrier (RXN-11406)
   no enzyme is linked to this step in the database
3. H+ + L-dopachrome => 5,6-dihydroxyindole + CO2 (RXN-11403; spontaneous)
4. 5,6-dihydroxyindole + dioxygen + a reduced two electron carrier => indole-5,6-quinone + 2 H2O + an oxidized electron carrier (RXN-11404)
   no enzyme is linked to this step in the database
5. indole-5,6-quinone + indole-5,6-quinone-2-carboxylate + 5,6-dihydroxyindole-2-carboxylate + 5,6-dihydroxyindole => melanochrome (RXN-11408)
   no enzyme is linked to this step in the database
   follows step 2
6. n melanochrome => eumelanin (RXN-11444)
   no enzyme is linked to this step in the database

Genes (3): DCAR_015358, DCAR_014669, DCAR_023995
